A KEGG organism pathway
Organism: Atta cephalotes (leaf cutting ant) (Eukaryotes > Animals > Insects > Hymenoptera)
Genes are placed on KEGG's reference pathway by orthology. The organism may not use every step.

[Interactions and regulation (reference wiring, genes placed by orthology)]
- Fadd activates Dredd.
- Dredd activates 105623746 [CASP7]/105626959 [CASP7].
- HtrA2 inhibits Diap2.
- Diap2 inhibits 105623746 [CASP7]/105626959 [CASP7].
- Septin4 inhibits Diap2.
- CytC/105617516 [CYC] activates 105617990 [APAF1].
- wgn indirectly activates bsk.
- bsk indirectly activates 105617990 [APAF1].
- 105617990 [APAF1] activates Dronc.
- Dronc activates 105623746 [CASP7]/105626959 [CASP7].
- 105623504 [BIRC7_8]/105623506 [BIRC7_8]/105623437 [BIRC7_8] inhibits 105623746 [CASP7]/105626959 [CASP7].
- 105623504 [BIRC7_8]/105623506 [BIRC7_8]/105623437 [BIRC7_8] inhibits Dronc by ubiquitination.

[Genes]
- Fadd (105620481): LOW QUALITY PROTEIN: uncharacterized protein LOC105620481 [K02373]
- Dredd (105625685): caspase-8 [K04398; EC 3.4.22.61]
- 105623746: LOW QUALITY PROTEIN: caspase-1-like [K04397; EC 3.4.22.60]
- 105626959: LOW QUALITY PROTEIN: caspase-1-like [K04397; EC 3.4.22.60]
- 105617012: uncharacterized protein LOC105617012 [K04570]
- CytC (105622032): cytochrome c-2 [K08738]
- 105617516: cytochrome c-1-like [K08738]
- 105617990: apoptotic protease-activating factor 1-like [K02084]
- HtrA2 (105624355): serine protease HTRA2, mitochondrial [K08669; EC 3.4.21.108]
- Septin4 (105621163): septin-2 [K16943]
- Diap2 (105623438): baculoviral IAP repeat-containing protein 7-B [K16060]
- wgn (105627154): uncharacterized protein LOC105627154 [K16679]
- bsk (105619924): stress-activated protein kinase JNK [K04440; EC 2.7.11.24]
- Dronc (105619477): caspase Nc-like [K20009; EC 3.4.22.-]
- 105623504: apoptosis 1 inhibitor-like [K16061]
- 105623506: baculoviral IAP repeat-containing protein 8-like [K16061]
- 105623437: baculoviral IAP repeat-containing protein 7-B-like [K16061]
- Atg6 (105618180): beclin-1-like protein [K08334]
- Bruce (105621242): baculoviral IAP repeat-containing protein 6 [K10586; EC 2.3.2.23]

Name of this pathway: Apoptosis - multiple species - Atta cephalotes (leaf cutting ant)
KEGG pathway acep04215
Class: Cellular Processes > Cell growth and death
